Lipoprotein biosynthesis (diacylglyceryl transfer) in Roseovarius nubinhibens ISM

Class: Protein modification. Proteins placed by automatic annotation (unreviewed entries).

Member: phosphatidylglycerol--prolipoprotein diacylglyceryl transferase (EC 2.5.1.145). Genes: lgt (ISM_11095, A3SRA6)
  L-cysteinyl-[prolipoprotein] + a 1,2-diacyl-sn-glycero-3-phospho-(1'-sn-glycerol) = an S-1,2-diacyl-sn-glyceryl-L-cysteinyl-[prolipoprotein] + sn-glycerol 1-phosphate + H(+) [RHEA:56712]
